Organism: Glossina morsitans morsitans. Proteins placed by automatic annotation (unreviewed entries).

Member: diacylglycerol kinase (ATP) (EC 2.7.1.107); ceramide kinase (EC 2.7.1.138); acylglycerol kinase (EC 2.7.1.94). Genes: D3TN93
  a 1,2-diacyl-sn-glycerol + ATP = a 1,2-diacyl-sn-glycero-3-phosphate + ADP + H(+) [RHEA:10272]
  1,2-di-(9Z-octadecenoyl)-sn-glycerol + ATP = 1,2-di-(9Z-octadecenoyl)-sn-glycero-3-phosphate + ADP + H(+) [RHEA:40327]
  an N-acylsphing-4-enine + ATP = an N-acylsphing-4-enine 1-phosphate + ADP + H(+) [RHEA:17929]
  1-hexadecanoyl-sn-glycerol + ATP = 1-hexadecanoyl-sn-glycero-3-phosphate + ADP + H(+) [RHEA:43308]
  N-(hexanoyl)sphing-4-enine + ATP = N-hexanoylsphing-4-enine 1-phosphate + ADP + H(+) [RHEA:43312]
  2-(5Z,8Z,11Z,14Z-eicosatetraenoyl)-glycerol + ATP = 2-(5Z,8Z,11Z,14Z-eicosatetraenoyl)-sn-glycero-3-phosphate + ADP + H(+) [RHEA:43316]
  1-(9Z-octadecenoyl)-sn-glycerol + ATP = 1-(9Z-octadecenoyl)-sn-glycero-3-phosphate + ADP + H(+) [RHEA:41079]
  a 2-acylglycerol + ATP = a 2-acyl-sn-glycerol 3-phosphate + ADP + H(+) [RHEA:39847]
  a 1-acyl-sn-glycerol + ATP = a 1-acyl-sn-glycero-3-phosphate + ADP + H(+) [RHEA:33747]
  1-(5Z,8Z,11Z,14Z-eicosatetraenoyl)-sn-glycerol + ATP = 1-(5Z,8Z,11Z,14Z-eicosatetraenoyl)-sn-glycero-3-phosphate + ADP + H(+) [RHEA:43328]
  a monoacylglycerol + ATP = a monoacyl-sn-glycero-3-phosphate + ADP + H(+) [RHEA:19293]
Member: retinol O-fatty-acyltransferase (EC 2.3.1.76); diacylglycerol O-acyltransferase (EC 2.3.1.20). Genes: GMOY012140 (A0A1B0GFN4)
  2-(9Z-octadecenoyl)-glycerol + (9Z)-octadecenoyl-CoA = 1,2-di-(9Z-octadecenoyl)-sn-glycerol + CoA [RHEA:37911]
  1-(9Z-octadecenoyl)-glycerol + (9Z)-octadecenoyl-CoA = 1,2-di-(9Z-octadecenoyl)-glycerol + CoA [RHEA:37915]
  1-O-(9Z-octadecyl)-3-(9Z-octadecenoyl)-glycerol + (9Z)-octadecenoyl-CoA = 1-O-(9Z-octadecenyl)-2,3-di-(9Z-octadecenoyl)glycerol + CoA [RHEA:55344]
  1-O-(9Z-octadecenyl)-glycerol + (9Z)-octadecenoyl-CoA = 1-O-(9Z-octadecyl)-3-(9Z-octadecenoyl)-glycerol + CoA [RHEA:55340]
  all-trans-retinol + an acyl-CoA = an all-trans-retinyl ester + CoA [RHEA:11488]
  2-(9Z-octadecenoyl)-glycerol + hexadecanoyl-CoA = 1-hexadecanoyl-2-(9Z-octadecenoyl)-sn-glycerol + CoA [RHEA:38071]
  1,2-di-(9Z-octadecenoyl)-sn-glycerol + (9Z)-octadecenoyl-CoA = 1,2,3-tri-(9Z-octadecenoyl)-glycerol + CoA [RHEA:38219]
  13-cis-retinol + hexadecanoyl-CoA = 13-cis-retinyl hexadecanoate + CoA [RHEA:55296]
  hexadecan-1-ol + hexadecanoyl-CoA = hexadecyl hexadecanoate + CoA [RHEA:38167]
  1-octadecanoyl-2-(5Z,8Z,11Z,14Z-eicosatetraenoyl)-sn-glycerol + (9Z)-octadecenoyl-CoA = 1-octadecanoyl-2-(5Z,8Z,11Z,14Z)-eicosatetraenoyl-3-(9Z)-octadecenoyl-sn-glycerol + CoA [RHEA:38307]
  1,2-di-(9Z-octadecenoyl)-glycerol + (9Z)-octadecenoate + H(+) = 1,2,3-tri-(9Z-octadecenoyl)-glycerol + H2O [RHEA:38379]
  2,3-di-(9Z)-octadecenoyl-sn-glycerol + (9Z)-octadecenoyl-CoA = 1,2,3-tri-(9Z-octadecenoyl)-glycerol + CoA [RHEA:38439]
  1,2-di-(9Z-octadecenoyl)-sn-glycerol + hexadecanoyl-CoA = 1,2-di-(9Z)-octadecenoyl-3-hexadecanoyl-sn-glycerol + CoA [RHEA:38163]
  1,3-di-(9Z-octadecenoyl)-glycerol + (9Z)-octadecenoyl-CoA = 1,2,3-tri-(9Z-octadecenoyl)-glycerol + CoA [RHEA:38435]
  hexadecane-1,2-diol + hexadecanoyl-CoA = 2-hydroxyhexadecyl hexadecanoate + CoA [RHEA:38171]
  all-trans-retinol + hexadecanoyl-CoA = all-trans-retinyl hexadecanoate + CoA [RHEA:38175]
  an acyl-CoA + a 1,2-diacyl-sn-glycerol = a triacyl-sn-glycerol + CoA [RHEA:10868]
  hexadecane-1,2-diol + 2 hexadecanoyl-CoA = 1,2-O,O-dihexadecanoyl-1,2-hexadecanediol + 2 CoA [RHEA:38211]
Member: diacylglycerol O-acyltransferase (EC 2.3.1.20); retinol O-fatty-acyltransferase (EC 2.3.1.76). Genes: D3TNZ9
  1-O-(9Z-octadecyl)-3-(9Z-octadecenoyl)-glycerol + (9Z)-octadecenoyl-CoA = 1-O-(9Z-octadecenyl)-2,3-di-(9Z-octadecenoyl)glycerol + CoA [RHEA:55344]
  1-O-(9Z-octadecenyl)-glycerol + (9Z)-octadecenoyl-CoA = 1-O-(9Z-octadecyl)-3-(9Z-octadecenoyl)-glycerol + CoA [RHEA:55340]
  an acyl-CoA + a 1,2-diacyl-sn-glycerol = a triacyl-sn-glycerol + CoA [RHEA:10868]
  2-(9Z-octadecenoyl)-glycerol + (9Z)-octadecenoyl-CoA = 1,2-di-(9Z-octadecenoyl)-sn-glycerol + CoA [RHEA:37911]
  1-(9Z-octadecenoyl)-glycerol + (9Z)-octadecenoyl-CoA = 1,2-di-(9Z-octadecenoyl)-glycerol + CoA [RHEA:37915]
  1,3-di-(9Z-octadecenoyl)-glycerol + (9Z)-octadecenoyl-CoA = 1,2,3-tri-(9Z-octadecenoyl)-glycerol + CoA [RHEA:38435]
  2-(9Z-octadecenoyl)-glycerol + hexadecanoyl-CoA = 1-hexadecanoyl-2-(9Z-octadecenoyl)-sn-glycerol + CoA [RHEA:38071]
  1,2-di-(9Z-octadecenoyl)-sn-glycerol + hexadecanoyl-CoA = 1,2-di-(9Z)-octadecenoyl-3-hexadecanoyl-sn-glycerol + CoA [RHEA:38163]
  1,2-di-(9Z-octadecenoyl)-sn-glycerol + (9Z)-octadecenoyl-CoA = 1,2,3-tri-(9Z-octadecenoyl)-glycerol + CoA [RHEA:38219]
  1,2-di-(9Z-octadecenoyl)-glycerol + (9Z)-octadecenoate + H(+) = 1,2,3-tri-(9Z-octadecenoyl)-glycerol + H2O [RHEA:38379]
  all-trans-retinol + hexadecanoyl-CoA = all-trans-retinyl hexadecanoate + CoA [RHEA:38175]
  13-cis-retinol + hexadecanoyl-CoA = 13-cis-retinyl hexadecanoate + CoA [RHEA:55296]
  hexadecane-1,2-diol + hexadecanoyl-CoA = 2-hydroxyhexadecyl hexadecanoate + CoA [RHEA:38171]
  hexadecane-1,2-diol + 2 hexadecanoyl-CoA = 1,2-O,O-dihexadecanoyl-1,2-hexadecanediol + 2 CoA [RHEA:38211]
  all-trans-retinol + an acyl-CoA = an all-trans-retinyl ester + CoA [RHEA:11488]
  2,3-di-(9Z)-octadecenoyl-sn-glycerol + (9Z)-octadecenoyl-CoA = 1,2,3-tri-(9Z-octadecenoyl)-glycerol + CoA [RHEA:38439]
  1-octadecanoyl-2-(5Z,8Z,11Z,14Z-eicosatetraenoyl)-sn-glycerol + (9Z)-octadecenoyl-CoA = 1-octadecanoyl-2-(5Z,8Z,11Z,14Z)-eicosatetraenoyl-3-(9Z)-octadecenoyl-sn-glycerol + CoA [RHEA:38307]
  hexadecan-1-ol + hexadecanoyl-CoA = hexadecyl hexadecanoate + CoA [RHEA:38167]
Other members. Genes: GMOY010354 (A0A1D6UNF4)

Pathway: glycerolipid metabolism (lipid metabolism) in Glossina morsitans morsitans.
